# Vesicle trafficking > post-Golgi trafficking > vesicle tethering > GARP/EARP complexes > component VPS53/HIT1

Organism: Gossypium hirsutum
Source: MapMan bin assignment (PLAZA 5.0)

Genes assigned to this bin (2):
- Gohir.A08G160766
- Gohir.D08G181000

Identifier: 22.3.4.8.3
Parent bin: Vesicle trafficking > post-Golgi trafficking > vesicle tethering > GARP/EARP complexes
